Target: Purg
Organism: Mus musculus (translated from human by orthology)
Evidence: text mining, prediction, high-throughput screens or automatic expansion of pathway diagrams; not curated as such by hand
Identifier: Q8R4E6
Protein name: Purine-rich element-binding protein gamma

Text-mined or predicted regulation:
1. Rps6ka1 acts on Purg [NetworKIN; PMID 17570479]
2. Transcription factors without a cited paper, each regulates transcription of Purg: Egr1, Ets1 [PAZAR, DoRothEA confidence D]; Pcgf2 [ReMap, DoRothEA confidence D]; Tal1 [ENCODE-proximal]